One subsystem of Path2Models BMID000000141739, a genome-scale metabolic model of Coprinopsis cinerea (strain Okayama-7 / 130 / ATCC MYA-4618 / FGSC 9003): 1 reaction and 5 genes.
The model assigns no subsystems; reactions are grouped by the KEGG pathway of their KEGG reaction, so a group may be only a fragment of its pathway. Arrows are two-way because the pipeline did not curate directions.

1. salicylate,NADH:oxygen oxidoreductase (1-hydroxylating, decarboxylating), EC 1.14.13.1
   2 H(+) + NADH(2-) + salicylate + dioxygen <=> CO(2) + catechol + H2O + NAD(+)  (intracellular)
   Genes: CC1G_00517 or CC1G_01289 or CC1G_03949 or CC1G_05817 or CC1G_06018
   KEGG R00818

Genes: CC1G_00517, CC1G_01289, CC1G_03949, CC1G_05817, CC1G_06018

Subsystem: Naphthalene degradation